Pathway: Pyruvate metabolism - Paroceanicella profunda
KEGG pathway ppru00620
Organism: Paroceanicella profunda (Prokaryotes > Bacteria > Alphaproteobacteria > Paroceanicella)
The steps and any description are KEGG's general ones. This genome's genes are matched to them by orthology.
Class: Metabolism > Carbohydrate metabolism

Pyruvate oxidation, pyruvate => acetyl-CoA (module M00307, complete in this genome)
Step 1: Pyruvate + Thiamin diphosphate => 2-(alpha-Hydroxyethyl)thiamine diphosphate. Pyruvate + Thiamin diphosphate <=> 2-(alpha-Hydroxyethyl)thiamine diphosphate + CO2 (R00014, EC 1.2.4.1). Catalysed by pyruvate dehydrogenase E1 component subunit alpha: pdhA (FDP22_11830); pyruvate dehydrogenase E1 component subunit beta: FDP22_11825; pyruvate dehydrogenase E1 component: FDP22_24210.
Step 2: 2-(alpha-Hydroxyethyl)thiamine diphosphate + Enzyme N6-(lipoyl)lysine <=> [Dihydrolipoyllysine-residue acetyltransferase] S-acetyldihydrolipoyllysine + Thiamin diphosphate (R03270, EC 1.2.4.1). Catalysed by pyruvate dehydrogenase E1 component subunit alpha: pdhA; pyruvate dehydrogenase E1 component subunit beta: FDP22_11825; pyruvate dehydrogenase E1 component: FDP22_24210.
Step 3: [Dihydrolipoyllysine-residue acetyltransferase] S-acetyldihydrolipoyllysine <=> Acetyl-CoA + Enzyme N6-(dihydrolipoyl)lysine. Acetyl-CoA + Enzyme N6-(dihydrolipoyl)lysine <=> CoA + [Dihydrolipoyllysine-residue acetyltransferase] S-acetyldihydrolipoyllysine (R02569, EC 2.3.1.12). Catalysed by pyruvate dehydrogenase E2 component (dihydrolipoyllysine-residue acetyltransferase): FDP22_11820.
Alternative to steps 1-3: Pyruvate => Acetyl-CoA. Pyruvate + CoA + NAD+ <=> Acetyl-CoA + CO2 + NADH + H+ (R00209, EC 1.2.1.104). Catalysed by pyruvate dehydrogenase E1 component subunit alpha: pdhA; pyruvate dehydrogenase E1 component subunit beta: FDP22_11825; pyruvate dehydrogenase E1 component: FDP22_24210; dihydrolipoyl dehydrogenase: lpdA (FDP22_03590), lpdA (FDP22_13030); pyruvate dehydrogenase E2 component (dihydrolipoyllysine-residue acetyltransferase): FDP22_11820.
Step 4: Enzyme N6-(dihydrolipoyl)lysine <=> Enzyme N6-(lipoyl)lysine. Enzyme N6-(dihydrolipoyl)lysine + NAD+ <=> Enzyme N6-(lipoyl)lysine + NADH + H+ (R07618, EC 1.8.1.4). Catalysed by dihydrolipoyl dehydrogenase: lpdA.

Phosphate acetyltransferase-acetate kinase pathway, acetyl-CoA => acetate (module M00579, complete in this genome)
Step 1: Acetyl-CoA <=> Acetyl phosphate. Acetyl-CoA + Orthophosphate <=> CoA + Acetyl phosphate (R00230, EC 2.3.1.8). Catalysed by phosphate acetyltransferase: FDP22_20370.
Step 2: Acetyl phosphate <=> Acetate. ATP + Acetate <=> ADP + Acetyl phosphate (R00315, EC 2.7.2.1). Catalysed by acetate kinase: FDP22_20375.

CAM (Crassulacean acid metabolism), light (module M00169, complete in this genome)
Step 1: (S)-Malate <=> Pyruvate + CO2. (S)-Malate + NADP+ <=> Pyruvate + CO2 + NADPH + H+ (R00216, EC 1.1.1.40). Catalysed by malate dehydrogenase (oxaloacetate-decarboxylating)(NADP+): FDP22_20115.
Step 2: Pyruvate <=> Phosphoenolpyruvate. ATP + Pyruvate + Orthophosphate <=> AMP + Phosphoenolpyruvate + Diphosphate (R00206, EC 2.7.9.1). Catalysed by pyruvate, orthophosphate dikinase: FDP22_14040.

Further reactions
Oxaloacetate <=> (S)-Malate. (S)-Malate + NAD+ <=> Oxaloacetate + NADH + H+ (R00342, EC 1.1.1.37). Catalysed by malate dehydrogenase: mdh (FDP22_03625).
Phosphoenolpyruvate => Pyruvate. ATP + Pyruvate <=> ADP + Phosphoenolpyruvate (R00200, EC 2.7.1.40). Catalysed by pyruvate kinase: pyk (FDP22_11465).
Acetate <=> Acetyl adenylate. ATP + Acetate <=> Diphosphate + Acetyl adenylate (R00316, EC 6.2.1.1). Catalysed by acetyl-CoA synthetase: FDP22_03585, acs (FDP22_08735).
Acetyl adenylate <=> Acetyl-CoA. Acetyl adenylate + CoA <=> AMP + Acetyl-CoA (R00236, EC 6.2.1.1). Catalysed by acetyl-CoA synthetase: FDP22_03585, acs.
Acetyl-CoA => Acetoacetyl-CoA. 2 Acetyl-CoA <=> CoA + Acetoacetyl-CoA (R00238, EC 2.3.1.9). Catalysed by acetyl-CoA C-acetyltransferase: FDP22_10400, FDP22_10990, FDP22_21055, FDP22_24020.
Acetyl-CoA => (S)-Malate. (S)-Malate + CoA <=> Acetyl-CoA + H2O + Glyoxylate (R00472, EC 2.3.3.9). Catalysed by malate synthase: FDP22_13555.
Pyruvate => Oxaloacetate. ATP + Pyruvate + HCO3- <=> ADP + Orthophosphate + Oxaloacetate (R00344, EC 6.4.1.1). Catalysed by pyruvate carboxylase: FDP22_05280.
Acetyl-CoA => Malonyl-CoA. ATP + Acetyl-CoA + HCO3- <=> ADP + Orthophosphate + Malonyl-CoA (R00742, EC 6.4.1.2). Catalysed by acetyl-CoA carboxylase, biotin carboxylase subunit: accC (FDP22_14970); acetyl-CoA carboxylase carboxyl transferase subunit alpha: FDP22_10470; acetyl-CoA carboxylase carboxyl transferase subunit beta: FDP22_08250; acetyl-CoA carboxylase biotin carboxyl carrier protein: accB (FDP22_14965).
Acetyl-CoA => alpha-Isopropylmalate. alpha-Isopropylmalate + CoA <=> Acetyl-CoA + 3-Methyl-2-oxobutanoic acid + H2O (R01213, EC 2.3.3.13). Catalysed by 2-isopropylmalate synthase: FDP22_02060, FDP22_13105.
(R)-Lactate => Pyruvate. (R)-Lactate + 2 Ferricytochrome c <=> Pyruvate + 2 Ferrocytochrome c + 2 H+ (R00197, EC 1.1.2.4). Catalysed by D-lactate dehydrogenase (cytochrome): FDP22_01005.
Oxaloacetate <=> Phosphoenolpyruvate. ATP + Oxaloacetate <=> ADP + Phosphoenolpyruvate + CO2 (R00341, EC 4.1.1.49). Catalysed by phosphoenolpyruvate carboxykinase (ATP): FDP22_10615.
Phosphoenolpyruvate => Pyruvate. Nucleoside triphosphate + Pyruvate <=> NDP + Phosphoenolpyruvate (R02320, EC 2.7.1.40). Catalysed by pyruvate kinase: pyk.
(S)-Malate <=> Fumarate. (S)-Malate <=> Fumarate + H2O (R01082, EC 4.2.1.2). Catalysed by fumarate hydratase, class II: fumC (FDP22_05980).
Acetaldehyde <=> Acetate. Acetaldehyde + NAD+ + H2O <=> Acetate + NADH + H+ (R00710, EC 1.2.1.3). Catalysed by aldehyde dehydrogenase (NAD+): FDP22_05300, FDP22_20650.
Ethanol <=> Acetaldehyde. Ethanol + NAD+ <=> Acetaldehyde + NADH + H+ (R00754, EC 1.1.1.1). Catalysed by S-(hydroxymethyl)glutathione dehydrogenase / alcohol dehydrogenase: FDP22_18720.
(R)-S-Lactoylglutathione => (R)-Lactate. (R)-S-Lactoylglutathione + H2O <=> Glutathione + (R)-Lactate (R01736, EC 3.1.2.6). Catalysed by hydroxyacylglutathione hydrolase: gloB (FDP22_09460).
(R)-Lactaldehyde <=> Methylglyoxal. (R)-Lactaldehyde + NAD+ <=> Methylglyoxal + NADH + H+ (R02527, EC 1.1.1.79). Catalysed by glyoxylate/hydroxypyruvate reductase: FDP22_02090, FDP22_07945, FDP22_17030, FDP22_22115.
(R)-S-Lactoylglutathione <=> Methylglyoxal. (R)-S-Lactoylglutathione <=> Glutathione + Methylglyoxal (R02530, EC 4.4.1.5). Catalysed by lactoylglutathione lyase: FDP22_06000, FDP22_08745.

Modules complete in this genome
Phosphate acetyltransferase-acetate kinase pathway, acetyl-CoA => acetate (M00579)
Pyruvate oxidation, pyruvate => acetyl-CoA (M00307)
CAM (Crassulacean acid metabolism), light (M00169)
